Virion - Lassa virus and SFTS virus - Phyllopteryx taeniolatus (common seadragon)
KEGG pathway ptao03273
Organism: Phyllopteryx taeniolatus (common seadragon) (Eukaryotes > Animals > Fishes > other Teleostei)
Derived from the reference map by orthology, which does not show that the pathway is active here.
Class: Genetic Information Processing > Information processing in viruses

Genes
133471695: dystroglycan 1 [K06265]
dag1 (133483061): dystroglycan 1 [K06265]
tfr1b (133470115): transferrin receptor 1b [K06503]
tfr1a (133489535): transferrin receptor 1a isoform X1 [K06503]
lamp1a (133472379): lysosome-associated membrane glycoprotein 1a [K06528]
lamp2 (133484288): lysosome-associated membrane glycoprotein 2 isoform X1 [K06528]
lamp1b (133487140): lysosome-associated membrane glycoprotein 1b [K06528]
133487227: neuropilin-2-like isoform X1 [K06819]
nrp2a (133489695): neuropilin-2a isoform X1 [K06819]
133465546: myosin-9-like isoform X1 [K10352]
133466121: myosin-11-like [K10352]
133466293: myosin-10 isoform X1 [K10352]
myh11a (133476396): myosin-11a isoform X1 [K10352]
myh9a (133477198): myosin-9a [K10352]
133477204: myosin-10-like isoform X1 [K10352]
pcdh1a (133467371): protocadherin delta 1 [K16498]
133472183: protocadherin delta 1 [K16498]
pcdh20 (133472244): protocadherin delta 1 [K16498]
pcdh7b (133472896): protocadherin delta 1 [K16498]
pcdh7a (133477053): protocadherin delta 1 [K16498]
133484313: protocadherin delta 1 [K16498]
pcdh11 (133484824): protocadherin delta 1 [K16498]
